# Protein translocation > nucleus > nucleocytoplasmic transport > nuclear pore complex (NPC) > outer ring > scaffold nucleoporin (NUP160)

Organism: Musa acuminata
Source: MapMan bin assignment (PLAZA 5.0)

Genes assigned to this bin (1):
- Ma09_g13540

Identifier: 23.5.1.1.1.1
Parent bin: Protein translocation > nucleus > nucleocytoplasmic transport > nuclear pore complex (NPC) > outer ring
